1,4-dihydroxy-2-naphthoate biosynthesis in Allocoleopsis franciscana PCC 7113

Class: Quinol/quinone metabolism. Proteins placed by automatic annotation (unreviewed entries).

Sub-pathway: 1,4-dihydroxy-2-naphthoate from chorismate
Step 2 of 7: 2-succinyl-5-enolpyruvyl-6-hydroxy-3-cyclohexene-1-carboxylic-acid synthase (EC 2.2.1.9). Genes: menD (Mic7113_2119, K9WDQ3)
  isochorismate + 2-oxoglutarate + H(+) = 5-enolpyruvoyl-6-hydroxy-2-succinyl-cyclohex-3-ene-1-carboxylate + CO2 [RHEA:25593]
Step 3 of 7: 2-succinyl-6-hydroxy-2,4-cyclohexadiene-1-carboxylate synthase (EC 4.2.99.20). Genes: menH (Mic7113_6109, K9WNE7)
  5-enolpyruvoyl-6-hydroxy-2-succinyl-cyclohex-3-ene-1-carboxylate = (1R,6R)-6-hydroxy-2-succinyl-cyclohexa-2,4-diene-1-carboxylate + pyruvate [RHEA:25597]
Step 4 of 7: o-succinylbenzoate synthase (EC 4.2.1.113). Genes: menC (Mic7113_2147, K9WEK5)
  (1R,6R)-6-hydroxy-2-succinyl-cyclohexa-2,4-diene-1-carboxylate = 2-succinylbenzoate + H2O [RHEA:10196]
Step 6 of 7: 1,4-dihydroxy-2-naphthoyl-CoA synthase (EC 4.1.3.36). Genes: menB (Mic7113_5605, K9WNX1)
  2-succinylbenzoyl-CoA + H(+) = 1,4-dihydroxy-2-naphthoyl-CoA + H2O [RHEA:26562]
Step 7 of 7: 1,4-dihydroxy-2-naphthoyl-CoA hydrolase (EC 3.1.2.28). Genes: Mic7113_0443 (K9WA13)
  1,4-dihydroxy-2-naphthoyl-CoA + H2O = 1,4-dihydroxy-2-naphthoate + CoA + H(+) [RHEA:26309]
